Organism: Homo sapiens

Components:
- HNRNPH3 (Heterogeneous nuclear ribonucleoprotein H3, UniProt P31942)
- HNRNPUL2 (Heterogeneous nuclear ribonucleoprotein U-like protein 2, UniProt Q1KMD3)
- ZFR (Zinc finger RNA-binding protein, UniProt Q96KR1)

hu.MAP: huMAP3_03294.1
Evidence: machine learning method evidence used in automatic assertion (ECO:0008004)

Complex: Predicted complex HNRNPH3-HNRNPUL2-ZFR
Complex Portal accession: CPX-17162